Organism: Acinetobacter guerrae. Proteins placed by automatic annotation (unreviewed entries).

Member: aconitate hydratase (EC 4.2.1.3); 2-methylisocitrate dehydratase (EC 4.2.1.99). Genes: D7V21_03840 (A0A3A8F405)
  citrate = D-threo-isocitrate [RHEA:10336]
  (2S,3R)-3-hydroxybutane-1,2,3-tricarboxylate = 2-methyl-cis-aconitate + H2O [RHEA:17941]
Member: methylisocitrate lyase (EC 4.1.3.30). Genes: prpB (D7V21_05335, A0A3A8F239)
  (2S,3R)-3-hydroxybutane-1,2,3-tricarboxylate = pyruvate + succinate [RHEA:16809]

Pathway: propanoate degradation (organic acid metabolism) in Acinetobacter guerrae.
